Lyases: other lyases (EC 4.99) in the metabolic network seed_Seed192222_1 of Campylobacter jejuni subsp. jejuni serotype O:2 (strain ATCC 700819 / NCTC 11168)

- protoheme ferro-lyase (protoporphyrin-forming) (rxn00224): Protoporphyrin + Fe(2+) <=> heme b + 2 H(+) [cytoplasm]. Genes: peg.466. EC 4.99.1.1
